Arsenophonus endosymbiont of Apis mellifera ArsBeeUS
====================================================

Carbohydrate-active enzymes of this genome, by CAZy family (locus or protein name [GenBank protein]).
Taxonomy ID: 1541805
Lineage: cellular organisms; Bacteria; Pseudomonadati; Pseudomonadota; Gammaproteobacteria; Enterobacterales; Morganellaceae; Arsenophonus; unclassified Arsenophonus
Glycoside Hydrolases (GH) in 28 proteins; GlycosylTransferases (GT) in 30 proteins; Carbohydrate Esterases (CE) in 2 proteins; Auxiliary Activitys (AA) in 7 proteins; Carbohydrate-Binding Modules (CBM) in 5 proteins

GH3
  LDL57_13565 [UBX28791.1]
  LDL57_06005 (NagZ) [UBX30159.1]
GH16
  LDL57_17640 [UBX30992.1]
GH23
  LDL57_09150 [UBX28037.1]
  LDL57_13035 (SltY) [UBX28697.1]
  LDL57_16085 [UBX30672.1]
  LDL57_02700 (MltC) [UBX29609.1]
  LDL57_04370 (MltF) [UBX29886.1]
  LDL57_15850 [UBX30631.1]
GH23+CBM50+CBM50
  LDL57_03110 (MltD) [UBX29678.1]
GH24
  LDL57_11800 [UBX28484.1]
  LDL57_08500 [UBX27923.1]
  LDL57_16685 [UBX30859.1]
  LDL57_05120 [UBX30008.1]
  LDL57_06780 [UBX30293.1]
  LDL57_05670 (fragment) [UBX30098.1]
  LDL57_17530 [UBX30977.1]
  LDL57_06335 [UBX30218.1]
GH36
  LDL57_11480 [UBX28426.1]
GH65
  LDL57_13625 [UBX28802.1]
GH68
  LDL57_02795 [UBX29624.1]
GH73
  LDL57_09680 (FlgJ) [UBX28131.1]
GH103
  LDL57_08130 [UBX27864.1]
GHnc
  LDL57_14265 [UBX28918.1]
  LDL57_16515 [UBX30765.1]
  LDL57_17015 [UBX30908.1]
  LDL57_15765 [UBX30730.1]
  LDL57_05970 (MltG) [UBX30152.1]
GT2
  LDL57_13130 [UBX28715.1]
  LDL57_13645 [UBX28806.1]
  LDL57_09100 (ArnC) [UBX28029.1]
  LDL57_00395 [UBX29207.1]
GT4
  LDL57_09920 (fragment) [UBX28167.1]
  LDL57_13635 (fragment) [UBX28804.1]
  LDL57_13640 (fragment) [UBX28805.1]
  LDL57_09260 (fragment) [UBX28058.1]
  LDL57_00560 [UBX29240.1]
  LDL57_00450 [UBX29218.1]
GT8
  LDL57_09270 [UBX28060.1]
  LDL57_00545 [UBX29237.1]
  LDL57_00550 [UBX29238.1]
GT9
  LDL57_00515 (RfaC) [UBX29231.1]
  LDL57_00565 (RfaQ) [UBX29241.1]
  LDL57_00510 (RfaF) [UBX29230.1]
GT19
  LDL57_03600 (LpxB) [UBX30500.1]
GT25
  LDL57_09265 [UBX28059.1]
GT26
  LDL57_00995 (RffM) [UBX29313.1]
GT28
  LDL57_12120 (MurG) [UBX28540.1]
GT30
  LDL57_00525 (WaaA) [UBX29233.1]
GT51
  LDL57_13805 (MtgA) [UBX28836.1]
  LDL57_00220 (MrcA) [UBX29175.1]
  LDL57_03170 (MrcB) [UBX29690.1]
GT56
  LDL57_00985 [UBX29311.1]
GT83
  LDL57_09085 (ArnT) [UBX28026.1]
GT119
  LDL57_10875 (MrdB) [UBX28325.1]
  LDL57_12125 (FtsW) [UBX28541.1]
GT120
  LDL57_00990 (WzyE) [UBX29312.1]
GT121
  LDL57_00540 (RfaL) [UBX29236.1]
CE9
  LDL57_10765 (NagA) [UBX28309.1]
CE11
  LDL57_12090 (LpxC) [UBX28534.1]
AA10
  LDL57_12300 (fragment) [UBX28570.1]
  LDL57_08690 (fragment) [UBX27954.1]
  LDL57_08210 [UBX27878.1]
  LDL57_09510 [UBX28101.1]
  LDL57_06570 [UBX30256.1]
  LDL57_07265 [UBX30378.1]
  LDL57_12295 (fragment) [UBX30593.1]
CBM5
  LDL57_17615 [UBX30967.1]
CBM50
  LDL57_08260 (MepM) [UBX27887.1]
  LDL57_03445 (NlpD) [UBX29739.1]
  LDL57_04650 (LysM) [UBX29929.1]